Organism: Utricularia gibba
Source: MapMan bin assignment (PLAZA 5.0)

Genes assigned to this bin (2):
- unitig_736.g22249
- unitig_899.g15144

MapMan bin: Photosynthesis > photophosphorylation > photosystem II > PS-II complex > oxygen-evolving center (OEC) extrinsic components > component OEC33/PsbO
Identifier: 1.1.1.2.2.1
Parent bin: Photosynthesis > photophosphorylation > photosystem II > PS-II complex > oxygen-evolving center (OEC) extrinsic components
